Methylamine degradation in Paracoccus suum

Class: One-carbon metabolism. Proteins placed by automatic annotation (unreviewed entries).

Other members. Genes: DRW48_02075 (A0A344PGY4)
